Organism: Paraplanobispora takensis. Proteins placed by automatic annotation (unreviewed entries).

Sub-pathway: pyridoxine 5'-phosphate from D-erythrose 4-phosphate
Step 3 of 5: phosphoserine transaminase (EC 2.6.1.52). Genes: serC (Pta02_67570, A0A8J3WW87)
  4-(phosphooxy)-L-threonine + 2-oxoglutarate = (R)-3-hydroxy-2-oxo-4-phosphooxybutanoate + L-glutamate [RHEA:16573]
  O-phospho-L-serine + 2-oxoglutarate = 3-phosphooxypyruvate + L-glutamate [RHEA:14329]

Pathway: pyridoxine 5'-phosphate biosynthesis (cofactor biosynthesis) in Paraplanobispora takensis.
